Lipid metabolism > fatty acid synthesis > acetyl-CoA carboxylation > polymeric acetyl-CoA carboxylase complex > biotin carboxylase subunit
Arabidopsis thaliana, MapMan bin assignment (Mercator4 X4, Ensembl Plants 39)

Identifier: 5.1.4.2.4
Parent bin: Lipid metabolism > fatty acid synthesis > acetyl-CoA carboxylation > polymeric acetyl-CoA carboxylase complex

Genes assigned to this bin (1):
- CAC2 (acetyl Co-enzyme a carboxylase biotin carboxylase subunit)
